[NiFe] hydrogenase maturation in Cohaesibacter marisflavi

Class: Protein modification. Proteins placed by automatic annotation (unreviewed entries).

Member. Genes: SAMN04488056_11837 (A0A1I5LVU1)
  C-terminal L-cysteinyl-[HypE protein] + carbamoyl phosphate + ATP + H2O = C-terminal S-carboxamide-L-cysteinyl-[HypE protein] + AMP + phosphate + diphosphate + H(+) [RHEA:55636]
